# Protein export - Virgibacillus pantothenticus
KEGG pathway vpt03060
Organism: Virgibacillus pantothenticus (Prokaryotes > Bacteria > Bacilli > Virgibacillus)
Genes are placed on KEGG's reference pathway by orthology. The organism may not use every step.
Class: Genetic Information Processing > Folding, sorting and degradation

## Genes
  secY (KBP50_00990): preprotein translocase subunit SecY [K03076]
  secE (KBP50_00815): preprotein translocase subunit SecE [K03073]
  secG (KBP50_11745): preprotein translocase subunit SecG [K03075]
  secDF (KBP50_07320): protein translocase subunit SecDF [K12257]
  yajC (KBP50_07295): preprotein translocase subunit YajC [K03210]
  yidC (KBP50_02850): membrane protein insertase YidC [K03217]
  spoIIIJ (KBP50_21920): YidC family membrane integrase SpoIIIJ [K03217]
  secA (KBP50_12070): preprotein translocase subunit SecA [K03070; EC 7.4.2.8]
  ffh (KBP50_09910): signal recognition particle protein [K03106; EC 3.6.5.4]
  ffs (KBP50_00365): signal recognition particle sRNA large type [K01983]
  ftsY (KBP50_09920): signal recognition particle-docking protein FtsY [K03110]
  KBP50_10705: ArsA family ATPase [K01551; EC 7.3.2.7, 7.3.-.-]
  arsA (KBP50_18255): arsenical pump-driving ATPase [K01551; EC 7.3.2.7, 7.3.-.-]
  KBP50_08915: twin-arginine translocase TatA/TatE family subunit [K03116]
  tatA (KBP50_08920): twin-arginine translocase TatA/TatE family subunit [K03116]
  tatA (KBP50_15345): twin-arginine translocase TatA/TatE family subunit [K03116]
  tatC (KBP50_08925): twin-arginine translocase subunit TatC [K03118]
  lepB (KBP50_04970): signal peptidase I [K03100; EC 3.4.21.89]
  lepB (KBP50_09875): signal peptidase I [K03100; EC 3.4.21.89]
  lepB (KBP50_10615): signal peptidase I [K03100; EC 3.4.21.89]
  lspA (KBP50_10145): signal peptidase II [K03101; EC 3.4.23.36]
  KBP50_12220: signal peptidase I [K13280; EC 3.4.21.89]
